UMP biosynthesis via de novo pathway in Sphingobacterium paucimobilis HER1398

Class: Pyrimidine metabolism. Proteins placed by automatic annotation (unreviewed entries).

Sub-pathway: (S)-dihydroorotate from bicarbonate
Step 1 of 3: carbamoyl-phosphate synthase (glutamine-hydrolyzing) (EC 6.3.5.5); glutaminase (EC 3.5.1.2). Genes: carA (M472_12480, U2JAC4)
  hydrogencarbonate + L-glutamine + 2 ATP + H2O = carbamoyl phosphate + L-glutamate + 2 ADP + phosphate + 2 H(+) [RHEA:18633]
  L-glutamine + H2O = L-glutamate + NH4(+) [RHEA:15889]
Step 2 of 3: aspartate carbamoyltransferase (EC 2.1.3.2). Genes: pyrB (M472_07595, U2HA66)
  carbamoyl phosphate + L-aspartate = N-carbamoyl-L-aspartate + phosphate + H(+) [RHEA:20013]

Sub-pathway: orotate from (S)-dihydroorotate (quinone route)
Step 1 of 1: dihydroorotate dehydrogenase (quinone) (EC 1.3.5.2). Genes: pyrD (M472_10210, U2HBN1)
  (S)-dihydroorotate + a quinone = orotate + a quinol [RHEA:30187]

Sub-pathway: UMP from orotate
Step 1 of 2: orotate phosphoribosyltransferase (EC 2.4.2.10). Genes: pyrE (M472_10275, U2J928)
  orotidine 5'-phosphate + diphosphate = orotate + 5-phospho-alpha-D-ribose 1-diphosphate [RHEA:10380]
Step 2 of 2: orotidine-5'-phosphate decarboxylase (EC 4.1.1.23). Genes: M472_02095 (U2IY01)
  orotidine 5'-phosphate + H(+) = UMP + CO2 [RHEA:11596]

Not placed at a step:
Other members. Genes: M472_01235 (U2HQ10)
